MapMan bin: Solute transport > primary active transport > P-type ATPase superfamily > P1 family > P1B-type heavy metal cation-transporting ATPase (HMA)
Species: Carica papaya
Database: MapMan bin assignment (PLAZA 5.0)
Identifier: 24.1.2.1.1
Parent bin: Solute transport > primary active transport > P-type ATPase superfamily > P1 family

Genes assigned to this bin (8):
Cpa.g.sc95.24 Cpa.g.sc30.132 Cpa.g.sc42.54 Cpa.g.sc74.17 Cpa.g.sc162.49 Cpa.g.sc84.72 Cpa.g.sc6.97 Cpa.g.sc126.19
